A KEGG organism pathway
Organism: Trichlorobacter ammonificans (Prokaryotes > Bacteria > Thermodesulfobacteriota > Trichlorobacter)
Derived from the reference map by orthology, which does not show that the pathway is active here.

## Reaction sequence 1 (genes listed for only part of it)
(1) Acetyl-CoA + Oxaloacetate <=> Citrate. Citrate + CoA <=> Acetyl-CoA + H2O + Oxaloacetate (R00351, EC 2.3.3.1). Catalysed by citrate synthase: gltA (GEAMG1_1052).
(2) Citrate <=> cis-Aconitate. Citrate <=> cis-Aconitate + H2O (R01325, EC 4.2.1.3). Catalysed by aconitate hydratase 2 / 2-methylisocitrate dehydratase: acnB (GEAMG1_1833); aconitate hydratase A / 2-methylisocitrate dehydratase: GEAMG1_0607.
(3) cis-Aconitate <=> Isocitrate. Isocitrate <=> cis-Aconitate + H2O (R01900, EC 4.2.1.3). Catalysed by aconitate hydratase 2 / 2-methylisocitrate dehydratase: acnB; aconitate hydratase A / 2-methylisocitrate dehydratase: GEAMG1_0607.
(4) Isocitrate => Glyoxylate. Reaction R00479. No gene is listed for this step.
(5) Acetyl-CoA + Glyoxylate => (S)-Malate. Reaction R00472 or R00473 then R10612. No gene is listed for this step.
(6) (S)-Malate <=> Oxaloacetate. (S)-Malate + NAD+ <=> Oxaloacetate + NADH + H+ (R00342, EC 1.1.1.37). Catalysed by malate dehydrogenase: mdh (GEAMG1_0472).

## Reaction sequence 2 (genes listed for only part of it)
(1) Propanoyl-CoA => (S)-Methylmalonyl-CoA. Reaction R01859. No gene is listed for this step.
(2) (S)-Methylmalonyl-CoA => (R)-Methylmalonyl-CoA. (R)-Methylmalonyl-CoA <=> (S)-Methylmalonyl-CoA (R02765, EC 5.1.99.1). Catalysed by methylmalonyl-CoA/ethylmalonyl-CoA epimerase: GEAMG1_2609.
(3) (R)-Methylmalonyl-CoA <=> Succinyl-CoA (R00833, EC 5.4.99.2). Catalysed by methylmalonyl-CoA mutase: scpA (GEAMG1_2611).

## Further reactions
- (2S)-Ethylmalonyl-CoA <=> (2R)-Ethylmalonyl-CoA (R09979, EC 5.1.99.1). Catalysed by methylmalonyl-CoA/ethylmalonyl-CoA epimerase: GEAMG1_2609.
- 2-Phosphoglycolate => Glycolate. 2-Phosphoglycolate + H2O <=> Glycolate + Orthophosphate (R01334, EC 3.1.3.18). Catalysed by phosphoglycolate phosphatase: gph (GEAMG1_0438).
- Glycolate + Oxygen <=> Glyoxylate + Hydrogen peroxide (R00475, EC 1.1.3.15). Catalysed by glycolate dehydrogenase FAD-linked subunit: glcD (GEAMG1_0477); glycolate dehydrogenase iron-sulfur subunit: GEAMG1_2617.
- Glycine => L-Serine. 5,10-Methylenetetrahydrofolate + Glycine + H2O <=> Tetrahydrofolate + L-Serine (R00945, EC 2.1.2.1). Catalysed by glycine hydroxymethyltransferase: glyA (GEAMG1_1189).
- Hydroxypyruvate => D-Glycerate. D-Glycerate + NAD+ <=> Hydroxypyruvate + NADH + H+ (R01388, EC 1.1.1.29). Catalysed by glycerate dehydrogenase: GEAMG1_0354.
- Glycine => Ammonia. Glycine + Tetrahydrofolate + NAD+ <=> 5,10-Methylenetetrahydrofolate + Ammonia + CO2 + NADH + H+ (R01221, EC 1.4.1.27). Catalysed by glycine cleavage system P protein (glycine dehydrogenase) subunit 1: gcvPA (GEAMG1_2310); glycine cleavage system P protein (glycine dehydrogenase) subunit 2: gcvPB (GEAMG1_2309); dihydrolipoyl dehydrogenase: lpd (GEAMG1_0606); glycine cleavage system T protein (aminomethyltransferase): gcvT (GEAMG1_2312); glycine cleavage system H protein: gcvH (GEAMG1_2311), gcvH (GEAMG1_2322).
- Glycolate => Glyoxylate. Glycolate + Acceptor <=> Glyoxylate + Reduced acceptor (R00476, EC 1.1.99.14). Catalysed by glycolate dehydrogenase FAD-linked subunit: glcD; glycolate dehydrogenase iron-sulfur subunit: GEAMG1_2617.
- Glycolate <=> Glyoxylate. Glycolate + NAD+ <=> Glyoxylate + NADH + H+ (R00717, EC 1.1.1.29). Catalysed by glycerate dehydrogenase: GEAMG1_0354.
- L-Glutamate => L-Glutamine. ATP + L-Glutamate + Ammonia <=> ADP + Orthophosphate + L-Glutamine (R00253, EC 6.3.1.2). Catalysed by glutamine synthetase: glnA (GEAMG1_1877).
- N-Formylderivatives => Formate. L-Formylkynurenine + H2O <=> Formate + L-Kynurenine (R01959, EC 3.5.1.9). Catalysed by arylformamidase: GEAMG1_0118.

## Compounds on the reference map, across all species
Oxygen; CO2; Ammonia; Pyruvate; Acetyl-CoA; L-Glutamate; 2-Oxoglutarate; Hydrogen peroxide; Acetate; Oxaloacetate; Glycine; Succinate; Glyoxylate; L-Aspartate; Formate; L-Glutamine; L-Serine; Succinyl-CoA; Propanoyl-CoA; Glycerone phosphate; Butanoyl-CoA; (S)-Malate; Citrate; Glycolate; Hydroxypyruvate; 3-Phospho-D-glycerate; Oxalate; D-Glycerate; Glycolaldehyde; Isocitrate; Oxalyl-CoA; Acetoacetyl-CoA; cis-Aconitate; meso-Tartaric acid; 2-Phospho-D-glycerate; (S)-Methylmalonyl-CoA; Formyl-CoA; Crotonoyl-CoA; Pentanoyl-CoA; (R,R)-Tartaric acid; Dihydroxyfumarate; 2-Phosphoglycolate; 4-Hydroxy-2-oxoglutarate; 2-Hydroxy-3-oxopropanoate; D-Ribulose 1,5-bisphosphate; (R)-Methylmalonyl-CoA; Ethylene glycol; Mesaconate; 3-Ethylmalate; 3-Oxalomalate; 3-Propylmalate; Formyl phosphate; 2-Hydroxy-3-oxoadipate; 2-Hydroxy-3-oxosuccinate; trans-2,3-Epoxysuccinate; (R)-3-Hydroxybutanoyl-CoA; L-threo-3-Methylaspartate; L-Malyl-CoA; Iminoaspartate; L-erythro-3-Methylmalyl-CoA; 2-Methylfumaryl-CoA; N-Formylderivatives; (2S)-Ethylmalonyl-CoA; (2S)-Methylsuccinyl-CoA; D-erythro-3-Hydroxyaspartate; (2R)-Ethylmalonyl-CoA; D-Ribulose 1-phosphate

The pathway described above: Glyoxylate and dicarboxylate metabolism - Trichlorobacter ammonificans
KEGG pathway tamm00630
Class: Metabolism > Carbohydrate metabolism

## Modules complete in this genome
- Glycine cleavage system (M00621)

## Related pathways
- Glycolysis / Gluconeogenesis; Citrate cycle (TCA cycle); Pentose phosphate pathway; Ascorbate and aldarate metabolism; Purine metabolism; Alanine, aspartate and glutamate metabolism; Glycine, serine and threonine metabolism; Cysteine and methionine metabolism; Pyruvate metabolism; Carbon fixation by Calvin cycle; Vitamin B6 metabolism; Nitrogen metabolism
